Protein glycosylation in Suricata suricatta

Class: Protein modification. Proteins placed by automatic annotation (unreviewed entries).

Member: alpha-1,3-mannosyl-glycoprotein 2-beta-N-acetylglucosaminyltransferase (EC 2.4.1.101). Genes: MGAT1 (A0A673T6K0)
  N(4)-(alpha-D-Man-(1->3)-[alpha-D-Man-(1->3)-[alpha-D-Man-(1->6)]-alpha-D-Man-(1->6)]-beta-D-Man-(1->4)-beta-D-GlcNAc-(1->4)-beta-D-GlcNAc)-L-asparaginyl-[protein] (N-glucan mannose isomer 5A1,2) + UDP-N-acetyl-alpha-D-glucosamine = N(4)-{beta-D-GlcNAc-(1->2)-alpha-D-Man-(1->3)-[alpha-D-Man-(1->3)-[alpha-D-Man-(1->6)]-alpha-D-Man-(1->6)]-beta-D-Man-(1->4)-beta-D-GlcNAc-(1->4)-beta-D-GlcNAc}-L-asparaginyl-[protein] + UDP + H(+) [RHEA:11456]
Member: alpha-1,3-mannosyl-glycoprotein 2-beta-N-acetylglucosaminyltransferase (EC 2.4.1.101). Genes: POMGNT1 (A0A673TN25)
  N(4)-(alpha-D-Man-(1->3)-[alpha-D-Man-(1->3)-[alpha-D-Man-(1->6)]-alpha-D-Man-(1->6)]-beta-D-Man-(1->4)-beta-D-GlcNAc-(1->4)-beta-D-GlcNAc)-L-asparaginyl-[protein] (N-glucan mannose isomer 5A1,2) + UDP-N-acetyl-alpha-D-glucosamine = N(4)-{beta-D-GlcNAc-(1->2)-alpha-D-Man-(1->3)-[alpha-D-Man-(1->3)-[alpha-D-Man-(1->6)]-alpha-D-Man-(1->6)]-beta-D-Man-(1->4)-beta-D-GlcNAc-(1->4)-beta-D-GlcNAc}-L-asparaginyl-[protein] + UDP + H(+) [RHEA:11456]
  3-O-(alpha-D-mannosyl)-L-threonyl-[protein] + UDP-N-acetyl-alpha-D-glucosamine = 3-O-(N-acetyl-beta-D-glucosaminyl-(1->2)-alpha-D-mannosyl)-L-threonyl-[protein] + UDP + H(+) [RHEA:54128]
Member: alpha-1,6-mannosyl-glycoprotein 2-beta-N-acetylglucosaminyltransferase (EC 2.4.1.143). Genes: MGAT2 (A0A673TDW3)
  an N(4)-{beta-D-GlcNAc-(1->2)-alpha-D-Man-(1->3)-[alpha-D-Man-(1->6)]-beta-D-Man-(1->4)-beta-D-GlcNAc-(1->4)-beta-D-GlcNAc}-L-asparaginyl-[protein] + UDP-N-acetyl-alpha-D-glucosamine = N(4)-{beta-D-GlcNAc-(1->2)-alpha-D-Man-(1->3)-[beta-D-GlcNAc-(1->2)-alpha-D-Man-(1->6)]-beta-D-Man-(1->4)-beta-D-GlcNAc-(1->4)-beta-D-GlcNAc}-L-asparaginyl-[protein] + UDP + H(+) [RHEA:12941]
Member: glycoprotein 6-alpha-L-fucosyltransferase (EC 2.4.1.68). Genes: FUT8 (A0A673TYT1)
  N(4)-{beta-D-GlcNAc-(1->2)-alpha-D-Man-(1->3)-[beta-D-GlcNAc-(1->2)-alpha-D-Man-(1->6)]-beta-D-Man-(1->4)-beta-D-GlcNAc-(1->4)-beta-D-GlcNAc}-L-asparaginyl-[protein] + GDP-beta-L-fucose = an N(4)-{beta-D-GlcNAc-(1->2)-alpha-D-Man-(1->3)-[beta-D-GlcNAc-(1->2)-alpha-D-Man-(1->6)]-beta-D-Man-(1->4)-beta-D-GlcNAc-(1->4)-[alpha-L-Fuc-(1->6)]-beta-D-GlcNAc}-L-asparaginyl-[protein] + GDP + H(+) [RHEA:12985]
Member: UDP-N-acetylglucosamine--dolichyl-phosphate N-acetylglucosaminephosphotransferase (EC 2.7.8.15). Genes: DPAGT1 (A0A673TGG0)
  a di-trans,poly-cis-dolichyl phosphate + UDP-N-acetyl-alpha-D-glucosamine = an N-acetyl-alpha-D-glucosaminyl-diphospho-di-trans,poly-cis-dolichol + UMP [RHEA:13289]
Member: dolichyldiphosphatase (EC 3.6.1.43). Genes: DOLPP1 (A0A673TPM6)
  a di-trans,poly-cis-dolichyl diphosphate + H2O = a di-trans,poly-cis-dolichyl phosphate + phosphate + H(+) [RHEA:14385]
Member: xylosylprotein 4-beta-galactosyltransferase (EC 2.4.1.133). Genes: B4GALT7 (A0A673SW04)
  3-O-(beta-D-xylosyl)-L-seryl-[protein] + UDP-alpha-D-galactose = 3-O-(beta-D-galactosyl-(1->4)-beta-D-xylosyl)-L-seryl-[protein] + UDP + H(+) [RHEA:15297]
Member: N-acetylgalactosaminide beta-1,3-galactosyltransferase (EC 2.4.1.122). Genes: ENSSSUG00005000630.1 (A0A673SLB3)
  an N-acetyl-alpha-D-galactosaminyl derivative + UDP-alpha-D-galactose = a beta-D-galactosyl-(1->3)-N-acetyl-alpha-D-galactosaminyl derivative + UDP + H(+) [RHEA:15621]
  a 3-O-[N-acetyl-alpha-D-galactosaminyl]-L-threonyl-[protein] + UDP-alpha-D-galactose = a 3-O-[beta-D-galactosyl-(1->3)-N-acetyl-alpha-D-galactosaminyl]-L-threonyl-[protein] + UDP + H(+) [RHEA:56196]
  a 3-O-[N-acetyl-alpha-D-galactosaminyl]-L-seryl-[protein] + UDP-alpha-D-galactose = a 3-O-[beta-D-galactosyl-(1->3)-N-acetyl-alpha-D-galactosaminyl]-L-seryl-[protein] + UDP + H(+) [RHEA:56200]
Member: N-acetylgalactosaminide beta-1,3-galactosyltransferase (EC 2.4.1.122). Genes: ENSSSUG00005000630.1 (A0A673SLB6)
  an N-acetyl-alpha-D-galactosaminyl derivative + UDP-alpha-D-galactose = a beta-D-galactosyl-(1->3)-N-acetyl-alpha-D-galactosaminyl derivative + UDP + H(+) [RHEA:15621]
  a 3-O-[N-acetyl-alpha-D-galactosaminyl]-L-seryl-[protein] + UDP-alpha-D-galactose = a 3-O-[beta-D-galactosyl-(1->3)-N-acetyl-alpha-D-galactosaminyl]-L-seryl-[protein] + UDP + H(+) [RHEA:56200]
  a 3-O-[N-acetyl-alpha-D-galactosaminyl]-L-threonyl-[protein] + UDP-alpha-D-galactose = a 3-O-[beta-D-galactosyl-(1->3)-N-acetyl-alpha-D-galactosaminyl]-L-threonyl-[protein] + UDP + H(+) [RHEA:56196]
Member: alpha-1,6-mannosyl-glycoprotein 6-beta-N-acetylglucosaminyltransferase (EC 2.4.1.155). Genes: MGAT5 (A0A673TD73), MGAT5B (A0A673V639)
  N(4)-{beta-D-GlcNAc-(1->2)-[beta-D-GlcNAc-(1->4)]-alpha-D-Man-(1->3)-[beta-D-GlcNAc-(1->2)-alpha-D-Man-(1->6)]-beta-D-Man-(1->4)-beta-D-GlcNAc-(1->4)-beta-D-GlcNAc}-L-asparaginyl-[protein] + UDP-N-acetyl-alpha-D-glucosamine = N(4)-{beta-D-GlcNAc-(1->2)-[beta-D-GlcNAc-(1->4)]-alpha-D-Man-(1->3)-[beta-D-GlcNAc-(1->2)-[beta-D-GlcNAc-(1->6)]-alpha-D-Man-(1->6)]-beta-D-Man-(1->4)-beta-D-GlcNAc-(1->4)-beta-D-GlcNAc}-L-asparaginyl-[protein] + UDP + H(+) [RHEA:16921]
Member: dolichyl-phosphate-mannose--protein mannosyltransferase (EC 2.4.1.109). Genes: POMT2 (A0A673TLD8), POMT1 (A0A673VU00)
  a di-trans,poly-cis-dolichyl beta-D-mannosyl phosphate + L-seryl-[protein] = 3-O-(alpha-D-mannosyl)-L-seryl-[protein] + a di-trans,poly-cis-dolichyl phosphate + H(+) [RHEA:17377]
  a di-trans,poly-cis-dolichyl beta-D-mannosyl phosphate + L-threonyl-[protein] = 3-O-(alpha-D-mannosyl)-L-threonyl-[protein] + a di-trans,poly-cis-dolichyl phosphate + H(+) [RHEA:53396]
Member: N-acetyllactosamine synthase (EC 2.4.1.90); beta-N-acetylglucosaminylglycopeptide beta-1,4-galactosyltransferase (EC 2.4.1.38). Genes: B4GALT4 (A0A673T0X9)
  N-acetyl-D-glucosamine + UDP-alpha-D-galactose = beta-D-galactosyl-(1->4)-N-acetyl-D-glucosamine + UDP + H(+) [RHEA:17745]
  an N-acetyl-beta-D-glucosaminyl derivative + UDP-alpha-D-galactose = a beta-D-galactosyl-(1->4)-N-acetyl-beta-D-glucosaminyl derivative + UDP + H(+) [RHEA:22932]
  a neolactoside IV(3)-beta-GlcNAc-nLc4Cer + UDP-alpha-D-galactose = a neolactoside nLc6Cer + UDP + H(+) [RHEA:62548]
  a beta-D-glucosylceramide + UDP-alpha-D-galactose = a beta-D-galactosyl-(1->4)-beta-D-glucosyl-(1<->1)-ceramide + UDP + H(+) [RHEA:62552]
Member: N-acetyllactosamine synthase (EC 2.4.1.90); beta-N-acetylglucosaminylglycopeptide beta-1,4-galactosyltransferase (EC 2.4.1.38). Genes: ATP6V0B (A0A673U8N7), B4GALT1 (A0A673VFG5)
  N-acetyl-D-glucosamine + UDP-alpha-D-galactose = beta-D-galactosyl-(1->4)-N-acetyl-D-glucosamine + UDP + H(+) [RHEA:17745]
  an N-acetyl-beta-D-glucosaminyl derivative + UDP-alpha-D-galactose = a beta-D-galactosyl-(1->4)-N-acetyl-beta-D-glucosaminyl derivative + UDP + H(+) [RHEA:22932]
  a beta-D-glucosylceramide + UDP-alpha-D-galactose = a beta-D-galactosyl-(1->4)-beta-D-glucosyl-(1<->1)-ceramide + UDP + H(+) [RHEA:62552]
  a neolactoside IV(3)-beta-GlcNAc-nLc4Cer + UDP-alpha-D-galactose = a neolactoside nLc6Cer + UDP + H(+) [RHEA:62548]
Member: N-acetyllactosamine synthase (EC 2.4.1.90); neolactotriaosylceramide beta-1,4-galactosyltransferase (EC 2.4.1.275); beta-N-acetylglucosaminylglycopeptide beta-1,4-galactosyltransferase (EC 2.4.1.38). Genes: B4GALT3 (A0A673UBC0)
  N-acetyl-D-glucosamine + UDP-alpha-D-galactose = beta-D-galactosyl-(1->4)-N-acetyl-D-glucosamine + UDP + H(+) [RHEA:17745]
  a beta-D-GlcNAc-(1->3)-beta-D-Gal-(1->4)-beta-D-Glc-(1<->1)-Cer(d18:1(4E)) + UDP-alpha-D-galactose = a neolactoside nLc4Cer(d18:1(4E)) + UDP + H(+) [RHEA:31499]
  an N-acetyl-beta-D-glucosaminyl derivative + UDP-alpha-D-galactose = a beta-D-galactosyl-(1->4)-N-acetyl-beta-D-glucosaminyl derivative + UDP + H(+) [RHEA:22932]
  a beta-D-glucosylceramide + UDP-alpha-D-galactose = a beta-D-galactosyl-(1->4)-beta-D-glucosyl-(1<->1)-ceramide + UDP + H(+) [RHEA:62552]
  a neolactoside IV(3)-beta-GlcNAc-nLc4Cer + UDP-alpha-D-galactose = a neolactoside nLc6Cer + UDP + H(+) [RHEA:62548]
Member: N-acetylglucosaminyl-proteoglycan 4-beta-glucuronosyltransferase (EC 2.4.1.225). Genes: EXT1 (A0A673V7U3)
  3-O-{alpha-D-GlcNAc-[(1->4)-beta-D-GlcA-(1->4)-alpha-D-GlcNAc](n)-(1->4)-beta-D-GlcA-(1->3)-beta-D-Gal-(1->3)-beta-D-Gal-(1->4)-beta-D-Xyl}-L-seryl-[protein] + UDP-alpha-D-glucuronate = 3-O-{[(1->4)-beta-D-GlcA-(1->4)-alpha-D-GlcNAc](n+1)-(1->4)-beta-D-GlcA-(1->3)-beta-D-Gal-(1->3)-beta-D-Gal-(1->4)-beta-D-Xyl}-L-seryl-[protein] + UDP + H(+) [RHEA:20908]
Member: dolichyl-phosphate beta-D-mannosyltransferase (EC 2.4.1.83). Genes: DPM1 (A0A673U7L5)
  a di-trans,poly-cis-dolichyl phosphate + GDP-alpha-D-mannose = a di-trans,poly-cis-dolichyl beta-D-mannosyl phosphate + GDP [RHEA:21184]
Member: dolichyl-diphosphooligosaccharide--protein glycotransferase (EC 2.4.99.18). Genes: STT3B (A0A673SXG0), STT3A (A0A673UDI7)
  a di-trans,poly-cis-dolichyl diphosphooligosaccharide + L-asparaginyl-[protein] = N(4)-(oligosaccharide-(1->4)-N-acetyl-beta-D-glucosaminyl-(1->4)-N-acetyl-beta-D-glucosaminyl)-L-asparaginyl-[protein] + a di-trans,poly-cis-dolichyl diphosphate + H(+) [RHEA:22980]
Member: galactosylgalactosylxylosylprotein 3-beta-glucuronosyltransferase (EC 2.4.1.135). Genes: B3GAT2 (A0A673SQZ8), B3GAT3 (A0A673T7X4), B3GAT1 (A0A673TQM2)
  3-O-(beta-D-galactosyl-(1->3)-beta-D-galactosyl-(1->4)-beta-D-xylosyl)-L-seryl-[protein] + UDP-alpha-D-glucuronate = 3-O-(beta-D-GlcA-(1->3)-beta-D-Gal-(1->3)-beta-D-Gal-(1->4)-beta-D-Xyl)-L-seryl-[protein] + UDP + H(+) [RHEA:24168]
Member: GDP-Man:Man2GlcNAc2-PP-dolichol alpha-1,6-mannosyltransferase (EC 2.4.1.257); GDP-Man:Man1GlcNAc2-PP-dolichol alpha-1,3-mannosyltransferase (EC 2.4.1.132). Genes: ALG2 (A0A673UTC8)
  an alpha-D-Man-(1->3)-beta-D-Man-(1->4)-beta-D-GlcNAc-(1->4)-alpha-D-GlcNAc-diphospho-di-trans,poly-cis-dolichol + GDP-alpha-D-mannose = an alpha-D-Man-(1->3)-[alpha-D-Man-(1->6)]-beta-D-Man-(1->4)-beta-D-GlcNAc-(1->4)-alpha-D-GlcNAc-diphospho-di-trans,poly-cis-dolichol + GDP + H(+) [RHEA:29519]
  a beta-D-Man-(1->4)-beta-D-GlcNAc-(1->4)-alpha-D-GlcNAc-diphospho-di-trans,poly-cis-dolichol + GDP-alpha-D-mannose = an alpha-D-Man-(1->3)-beta-D-Man-(1->4)-beta-D-GlcNAc-(1->4)-alpha-D-GlcNAc-diphospho-di-trans,poly-cis-dolichol + GDP + H(+) [RHEA:29515]
  a beta-D-Man-(1->4)-beta-D-GlcNAc-(1->4)-alpha-D-GlcNAc-diphospho-di-trans,poly-cis-dolichol + GDP-alpha-D-mannose = an alpha-D-Man-(1->6)-beta-D-Man-(1->4)-beta-D-GlcNAc-(1->4)-alpha-D-GlcNAc-diphospho-di-trans,poly-cis-dolichol + GDP + H(+) [RHEA:79023]
  an alpha-D-Man-(1->6)-beta-D-Man-(1->4)-beta-D-GlcNAc-(1->4)-alpha-D-GlcNAc-diphospho-di-trans,poly-cis-dolichol + GDP-alpha-D-mannose = an alpha-D-Man-(1->3)-[alpha-D-Man-(1->6)]-beta-D-Man-(1->4)-beta-D-GlcNAc-(1->4)-alpha-D-GlcNAc-diphospho-di-trans,poly-cis-dolichol + GDP + H(+) [RHEA:79027]
Member: GDP-Man:Man3GlcNAc2-PP-dolichol alpha-1,2-mannosyltransferase (EC 2.4.1.131). Genes: ALG11 (A0A673SX84)
  an alpha-D-Man-(1->3)-[alpha-D-Man-(1->6)]-beta-D-Man-(1->4)-beta-D-GlcNAc-(1->4)-alpha-D-GlcNAc-diphospho-di-trans,poly-cis-dolichol + 2 GDP-alpha-D-mannose = an alpha-D-Man-(1->2)-alpha-D-Man-(1->2)-alpha-D-Man-(1->3)-[alpha-D-Man-(1->6)]-beta-D-Man-(1->4)-beta-D-GlcNAc-(1->4)-alpha-D-GlcNAc-diphospho-di-trans,poly-cis-dolichol + 2 GDP + 2 H(+) [RHEA:29523]
Member: dolichyl-P-Man:Man5GlcNAc2-PP-dolichol alpha-1,3-mannosyltransferase (EC 2.4.1.258). Genes: ALG3 (A0A673U548)
  an alpha-D-Man-(1->2)-alpha-D-Man-(1->2)-alpha-D-Man-(1->3)-[alpha-D-Man-(1->6)]-beta-D-Man-(1->4)-beta-D-GlcNAc-(1->4)-alpha-D-GlcNAc-diphospho-di-trans,poly-cis-dolichol + a di-trans,poly-cis-dolichyl beta-D-mannosyl phosphate = an alpha-D-Man-(1->2)-alpha-D-Man-(1->2)-alpha-D-Man-(1->3)-[alpha-D-Man-(1->3)-alpha-D-Man-(1->6)]-beta-D-Man-(1->4)-beta-D-GlcNAc-(1->4)-alpha-D-GlcNAc-diphospho-di-trans,poly-cis-dolichol + a di-trans,poly-cis-dolichyl phosphate + H(+) [RHEA:29527]
Member: dolichyl-P-Glc:Man9GlcNAc2-PP-dolichol alpha-1,3-glucosyltransferase (EC 2.4.1.267). Genes: ALG6 (A0A673UXN8)
  an alpha-D-Man-(1->2)-alpha-D-Man-(1->2)-alpha-D-Man-(1->3)-[alpha-D-Man-(1->2)-alpha-D-Man-(1->3)-[alpha-D-Man-(1->2)-alpha-D-Man-(1->6)]-alpha-D-Man-(1->6)]-beta-D-Man-(1->4)-beta-D-GlcNAc-(1->4)-alpha-D-GlcNAc-diphospho-di-trans,poly-cis-dolichol + a di-trans,poly-cis-dolichyl beta-D-glucosyl phosphate = an alpha-D-Glc-(1->3)-alpha-D-Man-(1->2)-alpha-D-Man-(1->2)-alpha-D-Man-(1->3)-[alpha-D-Man-(1->2)-alpha-D-Man-(1->3)-[alpha-D-Man-(1->2)-alpha-D-Man-(1->6)]-alpha-D-Man-(1->6)]-beta-D-Man-(1->4)-beta-D-GlcNAc-(1->4)-alpha-D-GlcNAc-diphospho-di-trans,poly-cis-dolichol + a di-trans,poly-cis-dolichyl phosphate + H(+) [RHEA:30635]
Member: glucosylceramide beta-1,4-galactosyltransferase (EC 2.4.1.274). Genes: B4GALT6 (A0A673U1T7), B4GALT5 (A0A673UEU8)
  a beta-D-glucosyl-(1<->1')-N-acylsphing-4-enine + UDP-alpha-D-galactose = a beta-D-Gal-(1->4)-beta-D-Glc-(1<->1)-Cer(d18:1(4E)) + UDP + H(+) [RHEA:31495]
Member: protein O-mannose beta-1,4-N-acetylglucosaminyltransferase (EC 2.4.1.312). Genes: POMGNT2 (A0A673SY86)
  3-O-(alpha-D-mannosyl)-L-threonyl-[protein] + UDP-N-acetyl-alpha-D-glucosamine = 3-O-(N-acetyl-beta-D-glucosaminyl-(1->4)-alpha-D-mannosyl)-L-threonyl-[protein] + UDP + H(+) [RHEA:37663]
Member. Genes: B4GAT1 (A0A673UEB1)
  3-O-[beta-D-Xyl-(1->4)-Rib-ol-P-Rib-ol-P-3-beta-D-GalNAc-(1->3)-beta-D-GlcNAc-(1->4)-(O-6-P-alpha-D-Man)]-Thr-[protein] + UDP-alpha-D-glucuronate = 3-O-[beta-D-GlcA-(1->3)-beta-D-Xyl-(1->4)-Rib-ol-P-Rib-ol-P-3-beta-D-GalNAc-(1->3)-beta-D-GlcNAc-(1->4)-(O-6-P-alpha-D-Man)]-Thr-[protein] + UDP + H(+) [RHEA:46860]
Member. Genes: ENSSSUG00005020498.1 (A0A673VDS3)
  a ganglioside GM1 + GDP-beta-L-fucose = a ganglioside Fuc-GM1 + GDP + H(+) [RHEA:48292]
Member: type 1 galactoside alpha-(1,2)-fucosyltransferase (EC 2.4.1.69); type 2 galactoside alpha-(1,2)-fucosyltransferase (EC 2.4.1.344). Genes: FUT1 (A0A673V7X5)
  a ganglioside GM1 + GDP-beta-L-fucose = a ganglioside Fuc-GM1 + GDP + H(+) [RHEA:48292]
  a beta-D-Gal-(1->3)-beta-D-GlcNAc-(1->3)-beta-D-Gal-(1->4)-beta-D-Glc-(1<->1')-Cer(d18:1(4E)) + GDP-beta-L-fucose = alpha-L-fucosyl-(1->2)- beta-D-galactosyl-(1->3)-N-acetyl-beta-D-glucosaminyl-(1->3)-beta-D-galactosyl-(1->4)-beta-D-glucosyl-(1<->1')-N-acylsphing-4-enine + GDP + H(+) [RHEA:32175]
  a neolactoside nLc4Cer(d18:1(4E)) + GDP-beta-L-fucose = a neolactoside IV(2)-alpha-Fuc-nLc4Cer(d18:1(4E)) + GDP + H(+) [RHEA:48304]
  a beta-D-galactosyl-(1->4)-N-acetyl-beta-D-glucosaminyl derivative + GDP-beta-L-fucose = an alpha-L-Fuc-(1->2)-beta-D-Gal-(1->4)-beta-D-GlcNAc derivative + GDP + H(+) [RHEA:50668]
  beta-D-galactosyl-(1->3)-N-acetyl-D-galactosamine + GDP-beta-L-fucose = alpha-L-fucosyl-(1->2)-beta-D-galactosyl-(1->3)-N-acetyl-D-galactosamine + GDP + H(+) [RHEA:62964]
  a ganglioside GA1 + GDP-beta-L-fucose = a ganglioside Fuc-GA1 + GDP + H(+) [RHEA:48320]
Member: type 1 galactoside alpha-(1,2)-fucosyltransferase (EC 2.4.1.69); type 2 galactoside alpha-(1,2)-fucosyltransferase (EC 2.4.1.344). Genes: FUT2 (A0A673VEG5)
  a ganglioside GM1 + GDP-beta-L-fucose = a ganglioside Fuc-GM1 + GDP + H(+) [RHEA:48292]
  a ganglioside GA1 + GDP-beta-L-fucose = a ganglioside Fuc-GA1 + GDP + H(+) [RHEA:48320]
  a neolactoside nLc4Cer(d18:1(4E)) + GDP-beta-L-fucose = a neolactoside IV(2)-alpha-Fuc-nLc4Cer(d18:1(4E)) + GDP + H(+) [RHEA:48304]
  a beta-D-Gal-(1->3)-beta-D-GlcNAc-(1->3)-beta-D-Gal-(1->4)-beta-D-Glc-(1<->1')-Cer(d18:1(4E)) + GDP-beta-L-fucose = alpha-L-fucosyl-(1->2)- beta-D-galactosyl-(1->3)-N-acetyl-beta-D-glucosaminyl-(1->3)-beta-D-galactosyl-(1->4)-beta-D-glucosyl-(1<->1')-N-acylsphing-4-enine + GDP + H(+) [RHEA:32175]
  a beta-D-galactosyl-(1->4)-N-acetyl-beta-D-glucosaminyl derivative + GDP-beta-L-fucose = an alpha-L-Fuc-(1->2)-beta-D-Gal-(1->4)-beta-D-GlcNAc derivative + GDP + H(+) [RHEA:50668]
  beta-D-galactosyl-(1->3)-N-acetyl-D-galactosamine + GDP-beta-L-fucose = alpha-L-fucosyl-(1->2)-beta-D-galactosyl-(1->3)-N-acetyl-D-galactosamine + GDP + H(+) [RHEA:62964]
  a lactoside III(4)-a-Fuc-Lc4Cer + GDP-beta-L-fucose = a lactoside IV(2),III(4)-a-[Fuc]2-Lc4Cer + GDP + H(+) [RHEA:62616]
  Lc4Cer + GDP-beta-L-fucose = alpha-L-fucosyl-(1->2)-beta-D-galactosyl-(1->3)-N-acetyl-beta-D-glucosaminyl-(1->3)-beta-D-galactosyl-(1->4)-beta-D-glucosyl-(1<->1')-ceramide + GDP + H(+) [RHEA:48792]
  a ganglioside GM1 (d18:1(4E)) + GDP-beta-L-fucose = a ganglioside Fuc-GM1 (d18:1(4E)) + GDP + H(+) [RHEA:42040]
  a globoside GalGb4Cer (d18:1(4E)) + GDP-beta-L-fucose = a globoside Globo-H (d18:1(4E)) + GDP + H(+) [RHEA:42044]
  a neolactoside nLc4Cer + GDP-beta-L-fucose = a neolactoside IV(2)-alpha-Fuc-nLc4Cer + GDP + H(+) [RHEA:48800]
  a ganglioside GD1b + GDP-beta-L-fucose = a ganglioside Fuc-GD1b + GDP + H(+) [RHEA:48324]
  a beta-D-galactosyl-(1->3)-N-acetyl-beta-D-glucosaminyl derivative + GDP-beta-L-fucose = an alpha-L-Fuc-(1->2)-beta-D-Gal-(1->3)-beta-D-GlcNAc derivative + GDP + H(+) [RHEA:50664]
Member: type 2 galactoside alpha-(1,2)-fucosyltransferase (EC 2.4.1.344); type 1 galactoside alpha-(1,2)-fucosyltransferase (EC 2.4.1.69). Genes: ENSSSUG00005020498.1 (A0A673VEL1)
  a ganglioside GM1 + GDP-beta-L-fucose = a ganglioside Fuc-GM1 + GDP + H(+) [RHEA:48292]
  a beta-D-galactosyl-(1->4)-N-acetyl-beta-D-glucosaminyl derivative + GDP-beta-L-fucose = an alpha-L-Fuc-(1->2)-beta-D-Gal-(1->4)-beta-D-GlcNAc derivative + GDP + H(+) [RHEA:50668]
  a ganglioside GA1 + GDP-beta-L-fucose = a ganglioside Fuc-GA1 + GDP + H(+) [RHEA:48320]
  a neolactoside nLc4Cer(d18:1(4E)) + GDP-beta-L-fucose = a neolactoside IV(2)-alpha-Fuc-nLc4Cer(d18:1(4E)) + GDP + H(+) [RHEA:48304]
  beta-D-galactosyl-(1->3)-N-acetyl-D-galactosamine + GDP-beta-L-fucose = alpha-L-fucosyl-(1->2)-beta-D-galactosyl-(1->3)-N-acetyl-D-galactosamine + GDP + H(+) [RHEA:62964]
  a beta-D-Gal-(1->3)-beta-D-GlcNAc-(1->3)-beta-D-Gal-(1->4)-beta-D-Glc-(1<->1')-Cer(d18:1(4E)) + GDP-beta-L-fucose = alpha-L-fucosyl-(1->2)- beta-D-galactosyl-(1->3)-N-acetyl-beta-D-glucosaminyl-(1->3)-beta-D-galactosyl-(1->4)-beta-D-glucosyl-(1<->1')-N-acylsphing-4-enine + GDP + H(+) [RHEA:32175]
  a ganglioside GD1b + GDP-beta-L-fucose = a ganglioside Fuc-GD1b + GDP + H(+) [RHEA:48324]
  a ganglioside GM1 (d18:1(4E)) + GDP-beta-L-fucose = a ganglioside Fuc-GM1 (d18:1(4E)) + GDP + H(+) [RHEA:42040]
  a beta-D-galactosyl-(1->3)-N-acetyl-beta-D-glucosaminyl derivative + GDP-beta-L-fucose = an alpha-L-Fuc-(1->2)-beta-D-Gal-(1->3)-beta-D-GlcNAc derivative + GDP + H(+) [RHEA:50664]
  a globoside GalGb4Cer (d18:1(4E)) + GDP-beta-L-fucose = a globoside Globo-H (d18:1(4E)) + GDP + H(+) [RHEA:42044]
  a lactoside III(4)-a-Fuc-Lc4Cer + GDP-beta-L-fucose = a lactoside IV(2),III(4)-a-[Fuc]2-Lc4Cer + GDP + H(+) [RHEA:62616]
  Lc4Cer + GDP-beta-L-fucose = alpha-L-fucosyl-(1->2)-beta-D-galactosyl-(1->3)-N-acetyl-beta-D-glucosaminyl-(1->3)-beta-D-galactosyl-(1->4)-beta-D-glucosyl-(1<->1')-ceramide + GDP + H(+) [RHEA:48792]
  a neolactoside nLc4Cer + GDP-beta-L-fucose = a neolactoside IV(2)-alpha-Fuc-nLc4Cer + GDP + H(+) [RHEA:48800]
Member: type 1 galactoside alpha-(1,2)-fucosyltransferase (EC 2.4.1.69); type 2 galactoside alpha-(1,2)-fucosyltransferase (EC 2.4.1.344). Genes: ENSSSUG00005020498.1 (A0A673VEP2)
  a ganglioside GM1 + GDP-beta-L-fucose = a ganglioside Fuc-GM1 + GDP + H(+) [RHEA:48292]
  beta-D-galactosyl-(1->3)-N-acetyl-D-galactosamine + GDP-beta-L-fucose = alpha-L-fucosyl-(1->2)-beta-D-galactosyl-(1->3)-N-acetyl-D-galactosamine + GDP + H(+) [RHEA:62964]
  a neolactoside nLc4Cer(d18:1(4E)) + GDP-beta-L-fucose = a neolactoside IV(2)-alpha-Fuc-nLc4Cer(d18:1(4E)) + GDP + H(+) [RHEA:48304]
  a beta-D-Gal-(1->3)-beta-D-GlcNAc-(1->3)-beta-D-Gal-(1->4)-beta-D-Glc-(1<->1')-Cer(d18:1(4E)) + GDP-beta-L-fucose = alpha-L-fucosyl-(1->2)- beta-D-galactosyl-(1->3)-N-acetyl-beta-D-glucosaminyl-(1->3)-beta-D-galactosyl-(1->4)-beta-D-glucosyl-(1<->1')-N-acylsphing-4-enine + GDP + H(+) [RHEA:32175]
  a ganglioside GA1 + GDP-beta-L-fucose = a ganglioside Fuc-GA1 + GDP + H(+) [RHEA:48320]
  a beta-D-galactosyl-(1->4)-N-acetyl-beta-D-glucosaminyl derivative + GDP-beta-L-fucose = an alpha-L-Fuc-(1->2)-beta-D-Gal-(1->4)-beta-D-GlcNAc derivative + GDP + H(+) [RHEA:50668]
  a neolactoside nLc4Cer + GDP-beta-L-fucose = a neolactoside IV(2)-alpha-Fuc-nLc4Cer + GDP + H(+) [RHEA:48800]
  a lactoside III(4)-a-Fuc-Lc4Cer + GDP-beta-L-fucose = a lactoside IV(2),III(4)-a-[Fuc]2-Lc4Cer + GDP + H(+) [RHEA:62616]
  a globoside GalGb4Cer (d18:1(4E)) + GDP-beta-L-fucose = a globoside Globo-H (d18:1(4E)) + GDP + H(+) [RHEA:42044]
  Lc4Cer + GDP-beta-L-fucose = alpha-L-fucosyl-(1->2)-beta-D-galactosyl-(1->3)-N-acetyl-beta-D-glucosaminyl-(1->3)-beta-D-galactosyl-(1->4)-beta-D-glucosyl-(1<->1')-ceramide + GDP + H(+) [RHEA:48792]
  a ganglioside GM1 (d18:1(4E)) + GDP-beta-L-fucose = a ganglioside Fuc-GM1 (d18:1(4E)) + GDP + H(+) [RHEA:42040]
  a ganglioside GD1b + GDP-beta-L-fucose = a ganglioside Fuc-GD1b + GDP + H(+) [RHEA:48324]
  a beta-D-galactosyl-(1->3)-N-acetyl-beta-D-glucosaminyl derivative + GDP-beta-L-fucose = an alpha-L-Fuc-(1->2)-beta-D-Gal-(1->3)-beta-D-GlcNAc derivative + GDP + H(+) [RHEA:50664]
Member: polypeptide N-acetylgalactosaminyltransferase (EC 2.4.1.41). Genes: GALNT2 (A0A673SWS6), GALNT14 (A0A673SZT9), GALNT15 (A0A673T021), GALNT6 (A0A673TIN6), GALNT16 (A0A673TM17), GALNT17 (A0A673U008), GALNTL5 (A0A673U3R4), GALNTL6 (A0A673UAL6), GALNT7 (A0A673UCS4), GALNT12 (A0A673UKR1), GALNT3 (A0A673UUV3), GALNT9 (A0A673UW74)
  L-threonyl-[protein] + UDP-N-acetyl-alpha-D-galactosamine = a 3-O-[N-acetyl-alpha-D-galactosaminyl]-L-threonyl-[protein] + UDP + H(+) [RHEA:52424]
  L-seryl-[protein] + UDP-N-acetyl-alpha-D-galactosamine = a 3-O-[N-acetyl-alpha-D-galactosaminyl]-L-seryl-[protein] + UDP + H(+) [RHEA:23956]
Member: ditrans,polycis-polyprenyl diphosphate synthase [(2E,6E)-farnesyl diphosphate specific] (EC 2.5.1.87). Genes: NUS1 (A0A673UTF7)
  n isopentenyl diphosphate + (2E,6E)-farnesyl diphosphate = a di-trans,poly-cis-polyprenyl diphosphate + n diphosphate [RHEA:53008]
Member: dolichyl-phosphate-mannose--protein mannosyltransferase (EC 2.4.1.109). Genes: POMT1 (A0A673VIQ1)
  a di-trans,poly-cis-dolichyl beta-D-mannosyl phosphate + L-threonyl-[protein] = 3-O-(alpha-D-mannosyl)-L-threonyl-[protein] + a di-trans,poly-cis-dolichyl phosphate + H(+) [RHEA:53396]
  a di-trans,poly-cis-dolichyl beta-D-mannosyl phosphate + L-seryl-[protein] = 3-O-(alpha-D-mannosyl)-L-seryl-[protein] + a di-trans,poly-cis-dolichyl phosphate + H(+) [RHEA:17377]
Member: D-ribitol-5-phosphate cytidylyltransferase (EC 2.7.7.40). Genes: CRPPA (A0A673SPG0)
  D-ribulose 5-phosphate + CTP + H(+) = CDP-D-ribulose + diphosphate [RHEA:53612]
  D-ribose 5-phosphate + CTP + H(+) = CDP-D-ribose + diphosphate [RHEA:53872]
  D-ribitol 5-phosphate + CTP + H(+) = CDP-L-ribitol + diphosphate [RHEA:12456]
Member: D-ribitol-5-phosphate cytidylyltransferase (EC 2.7.7.40). Genes: CRPPA (A0A673T0H5)
  D-ribose 5-phosphate + CTP + H(+) = CDP-D-ribose + diphosphate [RHEA:53872]
  D-ribitol 5-phosphate + CTP + H(+) = CDP-L-ribitol + diphosphate [RHEA:12456]
  D-ribulose 5-phosphate + CTP + H(+) = CDP-D-ribulose + diphosphate [RHEA:53612]
Member. Genes: POMGNT1 (A0A673TAD1)
  3-O-(alpha-D-mannosyl)-L-threonyl-[protein] + UDP-N-acetyl-alpha-D-glucosamine = 3-O-(N-acetyl-beta-D-glucosaminyl-(1->2)-alpha-D-mannosyl)-L-threonyl-[protein] + UDP + H(+) [RHEA:54128]
Member. Genes: FUT7 (A0A673VCG1)
  an N-acetyl-alpha-neuraminyl-(2->3)-beta-D-galactosyl-(1->4)-N-acetyl-beta-D-glucosaminyl derivative + GDP-beta-L-fucose = an alpha-Neu5Ac-(2->3)-beta-D-Gal-(1->4)-[alpha-L-Fuc-(1->3)]-beta-D-GlcNAc derivative + GDP + H(+) [RHEA:56076]
Member: 4-galactosyl-N-acetylglucosaminide 3-alpha-L-fucosyltransferase (EC 2.4.1.152). Genes: FUT9 (A0A673UE43)
  an N-acetyl-alpha-neuraminyl-(2->3)-beta-D-galactosyl-(1->4)-N-acetyl-beta-D-glucosaminyl derivative + GDP-beta-L-fucose = an alpha-Neu5Ac-(2->3)-beta-D-Gal-(1->4)-[alpha-L-Fuc-(1->3)]-beta-D-GlcNAc derivative + GDP + H(+) [RHEA:56076]
  a beta-D-galactosyl-(1->4)-N-acetyl-beta-D-glucosaminyl derivative + GDP-beta-L-fucose = a beta-D-galactosyl-(1->4)-[alpha-L-fucosyl-(1->3)]-N-acetyl-beta-D-glucosaminyl derivative + GDP + H(+) [RHEA:14257]
  an alpha-Neu5Ac-(2->3)-beta-D-Gal-(1->4)-beta-D-GlcNAc-(1->3)-beta-D-Gal-(1->4)-beta-D-GlcNAc derivative + GDP-beta-L-fucose = an alpha-Neu5Ac-(2->3)-beta-D-Gal-(1->4)-beta-D-GlcNAc-(1->3)-beta-D-Gal-(1->4)-[alpha-L-Fuc-(1->3)]-beta-D-GlcNAc derivative + GDP + H(+) [RHEA:68044]
  a neolactoside nLc4Cer + GDP-beta-L-fucose = a neolactoside III(3)-alpha-Fuc-nLc4Cer + GDP + H(+) [RHEA:48376]
  an alpha-L-Fuc-(1->2)-beta-D-Gal-(1->4)-beta-D-GlcNAc derivative + GDP-beta-L-fucose = an alpha-L-Fuc-(1->2)-beta-D-Gal-(1->4)-[alpha-L-Fuc-(1->3)]-beta-D-GlcNAc derivative + GDP + H(+) [RHEA:77191]
  alpha-D-galactosyl-(1->3)-beta-D-galactosyl-(1->4)-N-acetyl-beta-D-glucosaminyl-(1->3)-beta-D-galactosyl-(1->4)-beta-D-glucosyl-(1<->1')-ceramide + GDP-beta-L-fucose = a neolactoside IV(3)-alpha-Gal,III(3)-alpha-Fuc-nLc4Cer + GDP + H(+) [RHEA:48380]
  alpha-N-glycoloylneuraminosyl-(2->3)-beta-D-galactosyl-(1->4)-N-acetyl-beta-D-glucosaminyl-(1->3)-beta-D-galactosyl-(1->4)-N-acetyl-beta-D-glucosaminyl-(1->3)-beta-D-galactosyl-(1->4)-beta-D-glucosyl-(1<->1')-ceramide + GDP-beta-L-fucose = alpha-N-glycoloylneuraminosyl-(2->3)-beta-D-galactosyl-(1->4)-N-acetyl-beta-D-glucosaminyl-(1->3)-beta-D-galactosyl-(1->4)-[alpha-L-fucosyl-(1->3)]-N-acetyl-beta-D-glucosaminyl-(1->3)-beta-D-galactosyl-(1->4)-beta-D-glucosyl-(1<->1')-ceramide + GDP + H(+) [RHEA:48388]
  beta-D-Gal-(1->4)-beta-D-GlcNAc-(1->3)-beta-D-Gal-(1->4)-D-Glc + GDP-beta-L-fucose = beta-D-Gal-(1->4)-[alpha-L-Fuc-(1->3)]-beta-D-GlcNAc-(1->3)-beta-D-Gal-(1->4)-D-Glc + GDP + H(+) [RHEA:77187]
Member: 4-galactosyl-N-acetylglucosaminide 3-alpha-L-fucosyltransferase (EC 2.4.1.152). Genes: ENSSSUG00005007197.1 (A0A673THD8)
  an N-acetyl-alpha-neuraminyl-(2->3)-beta-D-galactosyl-(1->4)-N-acetyl-beta-D-glucosaminyl derivative + GDP-beta-L-fucose = an alpha-Neu5Ac-(2->3)-beta-D-Gal-(1->4)-[alpha-L-Fuc-(1->3)]-beta-D-GlcNAc derivative + GDP + H(+) [RHEA:56076]
  a beta-D-galactosyl-(1->4)-N-acetyl-beta-D-glucosaminyl derivative + GDP-beta-L-fucose = a beta-D-galactosyl-(1->4)-[alpha-L-fucosyl-(1->3)]-N-acetyl-beta-D-glucosaminyl derivative + GDP + H(+) [RHEA:14257]
  an alpha-Neu5Ac-(2->3)-beta-D-Gal-(1->4)-beta-D-GlcNAc-(1->3)-beta-D-Gal-(1->4)-beta-D-GlcNAc derivative + GDP-beta-L-fucose = an alpha-Neu5Ac-(2->3)-beta-D-Gal-(1->4)-beta-D-GlcNAc-(1->3)-beta-D-Gal-(1->4)-[alpha-L-Fuc-(1->3)]-beta-D-GlcNAc derivative + GDP + H(+) [RHEA:68044]
  an alpha-Neu5Ac-(2->3)-beta-D-Gal-(1->4)-beta-D-GlcNAc6S derivative + GDP-beta-L-fucose = an alpha-Neu5Ac-(2->3)-beta-D-Gal-(1->4)-[alpha-L-Fuc-(1->3)]-beta-D-GlcNAc6S derivative + GDP + H(+) [RHEA:62004]
Member: EGF-domain serine glucosyltransferase (EC 2.4.1.376); EGF-domain serine xylosyltransferase (EC 2.4.2.63). Genes: POGLUT2 (A0A673UHJ3)
  L-seryl-[EGF-like domain protein] + UDP-alpha-D-glucose = 3-O-(beta-D-glucosyl)-L-seryl-[EGF-like domain protein] + UDP + H(+) [RHEA:58116]
  L-seryl-[EGF-like domain protein] + UDP-alpha-D-xylose = 3-O-(beta-D-xylosyl)-L-seryl-[EGF-like domain protein] + UDP + H(+) [RHEA:62016]
Member. Genes: UGGT1 (A0A673T6J9), UGGT2 (A0A673TK89)
  N(4)-(alpha-D-Man-(1->2)-alpha-D-Man-(1->2)-alpha-D-Man-(1->3)-[alpha-D-Man-(1->2)-alpha-D-Man-(1->3)-[alpha-D-Man-(1->2)-alpha-D-Man-(1->6)]-alpha-D-Man-(1->6)]-beta-D-Man-(1->4)-beta-D-GlcNAc-(1->4)-beta-D-GlcNAc)-L-asparaginyl-[protein] (N-glucan mannose isomer 9A1,2,3B1,2,3) + UDP-alpha-D-glucose = N(4)-(alpha-D-Glc-(1->3)-alpha-D-Man-(1->2)-alpha-D-Man-(1->2)-alpha-D-Man-(1->3)-[alpha-D-Man-(1->2)-alpha-D-Man-(1->3)-[alpha-D-Man-(1->2)-alpha-D-Man-(1->6)]-alpha-D-Man-(1->6)]-beta-D-Man-(1->4)-beta-D-GlcNAc-(1->4)-beta-D-GlcNAc)-L-asparaginyl-[protein] + UDP + H(+) [RHEA:61304]
Member: EGF-domain serine xylosyltransferase (EC 2.4.2.63); EGF-domain serine glucosyltransferase (EC 2.4.1.376). Genes: POGLUT3 (A0A673U736), POGLUT2 (A0A673UUC8)
  L-seryl-[EGF-like domain protein] + UDP-alpha-D-xylose = 3-O-(beta-D-xylosyl)-L-seryl-[EGF-like domain protein] + UDP + H(+) [RHEA:62016]
  L-seryl-[EGF-like domain protein] + UDP-alpha-D-glucose = 3-O-(beta-D-glucosyl)-L-seryl-[EGF-like domain protein] + UDP + H(+) [RHEA:58116]
Member: peptide-O-fucosyltransferase (EC 2.4.1.221). Genes: FUT11 (A0A673UH63), POFUT1 (A0A673UN53)
  L-seryl-[protein] + GDP-beta-L-fucose = 3-O-(alpha-L-fucosyl)-L-seryl-[protein] + GDP + H(+) [RHEA:63644]
  L-threonyl-[protein] + GDP-beta-L-fucose = 3-O-(alpha-L-fucosyl)-L-threonyl-[protein] + GDP + H(+) [RHEA:70491]
Member: peptide-O-fucosyltransferase (EC 2.4.1.221). Genes: FUT10 (A0A673SV01), FUT11 (A0A673U525), POFUT1 (A0A673V0D0)
  L-threonyl-[protein] + GDP-beta-L-fucose = 3-O-(alpha-L-fucosyl)-L-threonyl-[protein] + GDP + H(+) [RHEA:70491]
  L-seryl-[protein] + GDP-beta-L-fucose = 3-O-(alpha-L-fucosyl)-L-seryl-[protein] + GDP + H(+) [RHEA:63644]
Member: polyprenal reductase (EC 1.3.1.94); 3-oxo-5alpha-steroid 4-dehydrogenase (NADP(+)) (EC 1.3.1.22). Genes: SRD5A3 (A0A673TEQ9)
  a di-trans,poly-cis-dolichal + NADP(+) = a di-trans,poly-cis-polyprenal + NADPH + H(+) [RHEA:80727]
  a 3-oxo-5alpha-steroid + NADP(+) = a 3-oxo-Delta(4)-steroid + NADPH + H(+) [RHEA:54384]
  androst-4-ene-3,17-dione + NADPH + H(+) = 5alpha-androstan-3,17-dione + NADP(+) [RHEA:50816]
  17beta-hydroxy-5alpha-androstan-3-one + NADP(+) = testosterone + NADPH + H(+) [RHEA:50820]
Other members. Genes: TUSC3 (A0A673SS40), GALNT13 (A0A673SUP2), POGLUT1 (A0A673T189), DAD1 (A0A673T451), ENSSSUG00005004365.1 (A0A673TCK1), GALNT1 (A0A673TEH0), OSTC (A0A673THQ2), TMTC3 (A0A673THX8), NDUFC2 (A0A673TM31), ALG9 (A0A673TNI0), GALNT18 (A0A673TRN9), GALNTL5 (A0A673TS98), TMTC2 (A0A673TWH5), DDOST (A0A673U241), DPM2 (A0A673U2D5), TMTC1 (A0A673UB25), RPN2 (A0A673UF70), TMTC4 (A0A673UPG7), TAF1 (A0A673UUE7), RPN1 (A0A673UX35), LOC115303989 (A0A673V713), ENSSSUG00005019045.1 (A0A673V775), GALNT5 (A0A673VEZ1), B4GALT1 (A0A673VFJ0), MAGT1 (A0A673VME5)
